Protein translocation > nucleus > nucleocytoplasmic transport > nuclear pore complex (NPC) > outer ring > scaffold nucleoporin (SEH1)
Lolium perenne, MapMan bin assignment (PLAZA 5.0)

Identifier: 23.5.1.1.1.7
Parent bin: Protein translocation > nucleus > nucleocytoplasmic transport > nuclear pore complex (NPC) > outer ring

Genes assigned to this bin (1):
- V3.Lp_chr3_0G13260
